# Phytohormone action > salicylic acid > biosynthesis > isochorismate synthase

Organism: Oropetium thomaeum
Source: MapMan bin assignment (PLAZA 5.0)

Genes assigned to this bin (1):
- Ot_Chr2_g05898

Identifier: 11.8.1.1
Parent bin: Phytohormone action > salicylic acid > biosynthesis
